PlantSEED subsystem: Purine de novo biosynthesis

Organism: Medicago truncatula. PlantSEED functional roles with their genes and reactions; genes were assigned by protein similarity to curated Arabidopsis enzymes.

Adenylate kinase (EC 2.7.4.3)
  genes: Medtr4g035170.1, Medtr7g100530.1, Medtr1g067050.1, Medtr4g103800.1
  ATP + AMP <=> 2 ADP
Nucleoside diphosphate kinase (EC 2.7.4.6)
  genes: Medtr8g007235.1, Medtr4g104030.1, Medtr8g099450.1, Medtr8g099455.3, Medtr5g009310.1
  ATP + dCDP <=> ADP + dCTP
  ATP + dTDP <=> ADP + TTP
  ATP + GDP <=> ADP + GTP
  ATP + dUDP <=> ADP + dUTP
  ATP + CDP <=> ADP + CTP
  ATP + UDP <=> ADP + UTP
  ATP + dADP <=> ADP + dATP
  ATP + dGDP <=> ADP + dGTP
Adenylosuccinate synthetase (EC 6.3.4.4)
  genes: Medtr7g092260.1
  GTP + L-Aspartate + IMP <=> Phosphate + GDP + 2 H+ + Adenylosuccinate
Adenylosuccinate lyase (EC 4.3.2.2)
  genes: Medtr7g092860.2, Medtr5g081750.1, Medtr7g092840.1
  SAICAR <=> Fumarate + AICAR
  Adenylosuccinate <=> AMP + Fumarate
Phosphoribosylaminoimidazolecarboxamide formyltransferase (EC 2.1.2.3)
  genes: Medtr5g095820.1, Medtr3g013710.1
  10-Formyltetrahydrofolate + AICAR <=> Tetrahydrofolate + FAICAR
Phosphoribosylglycinamide formyltransferase (EC 2.1.2.2)
  genes: Medtr1g007170.1
  10-Formyltetrahydrofolate + GAR <=> H+ + Tetrahydrofolate + N-Formyl-GAR
Phosphoribosylformylglycinamidine synthase, glutamine amidotransferase subunit (EC 6.3.5.3)
  genes: Medtr8g100045.1, Medtr6g011360.1, Medtr3g085010.1
  H2O + ATP + L-Glutamine + N-Formyl-GAR => ADP + Phosphate + L-Glutamate + H+ + 5'-Phosphoribosylformylglycinamidine
Phosphoribosylformylglycinamidine synthase, synthetase subunit (EC 6.3.5.3)
  genes: Medtr8g100045.1, Medtr6g011360.1, Medtr3g085010.1
  H2O + ATP + L-Glutamine + N-Formyl-GAR => ADP + Phosphate + L-Glutamate + H+ + 5'-Phosphoribosylformylglycinamidine
Ribose-phosphate pyrophosphokinase (EC 2.7.6.1)
  genes: Medtr5g033300.1, Medtr5g075540.1, Medtr4g098820.1
  ATP + ribose-5-phosphate <=> AMP + H+ + PRPP
Amidophosphoribosyltransferase (EC 2.4.2.14)
  genes: Medtr4g072110.1, Medtr3g117590.1
  H2O + L-Glutamine + PRPP => PPi + L-Glutamate + 5-Phosphoribosylamine
Phosphoribosylamine--glycine ligase (EC 6.3.4.13)
  genes: Medtr5g025310.1
  ATP + Glycine + 5-Phosphoribosylamine <=> ADP + Phosphate + H+ + GAR
Ribonucleotide reductase of class Ia (aerobic), alpha subunit (EC 1.17.4.1)
  genes: Medtr8g092510.1, Medtr3g009480.1
  H2O + dUTP + Ox-Thioredoxin <=> UTP + Red-Thioredoxin
  H2O + dCTP + Ox-Thioredoxin <=> CTP + Red-Thioredoxin
  H2O + dADP + Ox-Thioredoxin <=> ADP + Red-Thioredoxin
  H2O + dGDP + Ox-Thioredoxin <=> GDP + Red-Thioredoxin
  H2O + dCDP + Ox-Thioredoxin <=> CDP + Red-Thioredoxin
  H2O + dGTP + Ox-Thioredoxin <=> GTP + Red-Thioredoxin
  H2O + dUDP + Ox-Thioredoxin <=> UDP + Red-Thioredoxin
  H2O + dATP + Ox-Thioredoxin <=> ATP + Red-Thioredoxin
Ribonucleotide reductase of class Ia (aerobic), beta subunit (EC 1.17.4.1)
  genes: Medtr4g117370.1, Medtr1g050472.1, Medtr8g469010.1, Medtr7g029110.1, Medtr0268s0080.1
  H2O + dUTP + Ox-Thioredoxin <=> UTP + Red-Thioredoxin
  H2O + dCTP + Ox-Thioredoxin <=> CTP + Red-Thioredoxin
  H2O + dADP + Ox-Thioredoxin <=> ADP + Red-Thioredoxin
  H2O + dGDP + Ox-Thioredoxin <=> GDP + Red-Thioredoxin
  H2O + dCDP + Ox-Thioredoxin <=> CDP + Red-Thioredoxin
  H2O + dGTP + Ox-Thioredoxin <=> GTP + Red-Thioredoxin
  H2O + dUDP + Ox-Thioredoxin <=> UDP + Red-Thioredoxin
  H2O + dATP + Ox-Thioredoxin <=> ATP + Red-Thioredoxin
Phosphoribosylaminoimidazole carboxylase ATPase subunit (EC 4.1.1.21)
  genes: Medtr1g080500.1
  H+ + 5'-Phosphoribosyl-4-carboxy-5-aminoimidazole <=> CO2 + AIR
Phosphoribosylaminoimidazole carboxylase catalytic subunit (EC 4.1.1.21)
  genes: Medtr1g080500.1
  H+ + 5'-Phosphoribosyl-4-carboxy-5-aminoimidazole <=> CO2 + AIR
Phosphoribosylformylglycinamidine cyclo-ligase (EC 6.3.3.1)
  genes: Medtr5g093890.1, Medtr8g093860.1
  ADP + Phosphate + H+ + AIR => ATP + 5'-Phosphoribosylformylglycinamidine
Phosphoribosylaminoimidazole-succinocarboxamide synthase (EC 6.3.2.6)
  genes: Medtr5g065270.1
  ATP + L-Aspartate + 5'-Phosphoribosyl-4-carboxy-5-aminoimidazole => ADP + Phosphate + 2 H+ + SAICAR
Guanylate kinase (EC 2.7.4.8)
  genes: Medtr0374s0010.1, Medtr7g092020.1
  ATP + GMP <=> ADP + GDP
IMP cyclohydrolase (EC 3.5.4.10)
  genes: Medtr5g095820.1, Medtr3g013710.1
  H2O + IMP => FAICAR
Inosine-5'-monophosphate dehydrogenase (EC 1.1.1.205)
  genes: Medtr7g085560.2
  H2O + NAD + IMP <=> NADH + H+ + XMP
GMP synthase [glutamine-hydrolyzing] (EC 6.3.5.2)
  genes: Medtr8g098325.1
  H2O + ATP + L-Glutamine + XMP => PPi + AMP + L-Glutamate + 2 H+ + GMP

Class: Energy; Nucleic acids

MetaCyc pathways covered: 5-aminoimidazole ribonucleotide biosynthesis I; inosine-5'-phosphate biosynthesis II; superpathway of adenosine nucleotides de novo biosynthesis II